AGORA2 Helicobacter canadensis MIT 98 5491: Histidine metabolism
Organism: Helicobacter canadensis MIT 98 5491
11 reactions and 9 genes.
Reactions are grouped by the subsystem they have in other AGORA2 strains.

1. ATP phosphoribosyltransferase, EC 2.4.2.17
   ATP + 5-Phospho-alpha-D-ribose 1-diphosphate => Diphosphate + 1-(5-Phosphoribosyl)-ATP  (cytoplasm)
   Genes: 537970.9.12_3.peg

2. phosphoribosyl-ATP pyrophosphatase, EC 3.6.1.31
   Water + 1-(5-Phosphoribosyl)-ATP => proton + Diphosphate + 1-(5-Phosphoribosyl)-AMP  (cytoplasm)
   Genes: 537970.9.1364_5_4.peg

3. phosphoribosyl-AMP cyclohydrolase, EC 3.5.4.19
   Water + 1-(5-Phosphoribosyl)-AMP => 1-(5-Phosphoribosyl)-5-[(5-phosphoribosylamino)methylideneamino]imidazole-4-carboxamide  (cytoplasm)
   Genes: 537970.9.1364_5_4.peg

4. 1-(5-phosphoribosyl)-5-[(5-phosphoribosylamino)methylideneamino)imidazole-4-carboxamide isomerase, EC 5.3.1.16
   1-(5-Phosphoribosyl)-5-[(5-phosphoribosylamino)methylideneamino]imidazole-4-carboxamide <=> 5-[(5-phospho-1-deoxyribulos-1-ylamino)methylideneamino]-1-(5-phosphoribosyl)imidazole-4-carboxamide  (cytoplasm)
   Genes: 537970.9.98_6.peg

5. Imidazole-glycerol-3-phosphate synthase, EC 2.4.2.-
   L-glutamine + 5-[(5-phospho-1-deoxyribulos-1-ylamino)methylideneamino]-1-(5-phosphoribosyl)imidazole-4-carboxamide => 5-Amino-1-(5-Phospho-D-ribosyl)imidazole-4-carboxamide + D-erythro-1-(Imidazol-4-yl)glycerol 3-phosphate + L-glutamate + proton  (cytoplasm)
   Genes: 537970.15.peg.101

6. imidazoleglycerol-phosphate dehydratase, EC 4.2.1.19
   D-erythro-1-(Imidazol-4-yl)glycerol 3-phosphate => Water + 3-(Imidazol-4-yl)-2-oxopropyl phosphate  (cytoplasm)
   Genes: 537970.9.349_8.peg

7. Histidinol-phosphate aminotransferase (EC 2.6.1.9)
   2-Oxoglutarate + L-Histidinol phosphate <=> L-glutamate + 3-(Imidazol-4-yl)-2-oxopropyl phosphate  (cytoplasm)
   Genes: 537970.9.955_9.peg

8. histidinol-phosphatase, EC 3.1.3.15
   Water + L-Histidinol phosphate => L-Histidinol + hydrogenphosphate  (cytoplasm)
   Genes: 537970.9.1471_11.peg

9. histidinol dehydrogenase, EC 1.1.1.23
   Water + L-Histidinol + 2 Nicotinamide adenine dinucleotide => 3 proton + L-histidine + 2 Nicotinamide adenine dinucleotide - reduced  (cytoplasm)
   Genes: 537970.9.1433_15.peg

10. L-histidinol:NAD+ oxidoreductase
   L-Histidinol + Nicotinamide adenine dinucleotide <=> proton + L-Histidinal + Nicotinamide adenine dinucleotide - reduced  (cytoplasm)
   Genes: 537970.15.peg.1433

11. L-histidinal:NAD+ oxidoreductase
   Water + L-Histidinal + Nicotinamide adenine dinucleotide => 2 proton + L-histidine + Nicotinamide adenine dinucleotide - reduced  (cytoplasm)
   Genes: 537970.15.peg.1433

Genes: 537970.9.12_3.peg, 537970.9.1433_15.peg, 537970.15.peg.1433, 537970.9.1471_11.peg, 537970.9.955_9.peg, 537970.15.peg.101, 537970.9.349_8.peg, 537970.9.1364_5_4.peg, 537970.9.98_6.peg